A KEGG organism pathway
Organism: Brevibacterium casei (Prokaryotes > Bacteria > Actinomycetota > Brevibacterium)
Derived from the reference map by orthology, which does not show that the pathway is active here.
Only part of this genome's gene assignments is listed here.

Reactions:
  3D-3,5/4-Trihydroxycyclohexane-1,2-dione => 5-Deoxy-D-glucuronate. 3D-3,5/4-Trihydroxycyclohexane-1,2-dione + H2O <=> 5-Deoxy-D-glucuronate (R08603, EC 3.7.1.22). Catalysed by 3D-(3,5/4)-trihydroxycyclohexane-1,2-dione acylhydrolase (decyclizing): iolD (I6G59_01605).
  5-Deoxy-D-glucuronate <=> 2-Deoxy-5-keto-D-gluconic acid (R08503, EC 5.3.1.30). Catalysed by 5-deoxy-glucuronate isomerase: iolB (I6G59_01600).
  2-Deoxy-5-keto-D-gluconic acid => 2-Deoxy-5-keto-D-gluconic acid 6-phosphate. 2-Deoxy-5-keto-D-gluconic acid + ATP <=> 2-Deoxy-5-keto-D-gluconic acid 6-phosphate + ADP (R05661, EC 2.7.1.92). Catalysed by 5-dehydro-2-deoxygluconokinase: iolC (I6G59_01590).
  Glycerone phosphate => D-Glyceraldehyde 3-phosphate. D-Glyceraldehyde 3-phosphate <=> Glycerone phosphate (R01015, EC 5.3.1.1). Catalysed by triosephosphate isomerase (TIM): I6G59_05000.

The pathway described above: Inositol phosphate metabolism - Brevibacterium casei
KEGG pathway bcau00562
Class: Metabolism > Carbohydrate metabolism
